One subsystem of AGORA2 Fusobacterium necrogenes NCTC10723, a genome-scale metabolic model of Fusobacterium necrogenes NCTC10723, version 2.01: 8 reactions and 4 genes.

1. acetyl-CoA C-acyltransferase (butanoyl-CoA) (r), EC 2.3.1.16
   Acetyl-CoA + Butanoyl-CoA <-> 3-Oxohexanoyl-CoA + CoA  (cytosol)
   Genes: Fusobacterium_necrogenes_NCTC10723__.RAST.CDS.953 or Fusobacterium_necrogenes_NCTC10723__.RAST.CDS.953

2. acetyl-CoA C-acyltransferase (hexanoyl-CoA) (r), EC 2.3.1.16
   Acetyl-CoA + Hexanoyl-CoA (n-C6:0CoA) <-> 3-Oxooctanoyl-CoA + CoA  (cytosol)
   Genes: Fusobacterium_necrogenes_NCTC10723__.RAST.CDS.953

3. acetyl-CoA C-acyltransferase (octanoyl-CoA) (r), EC 2.3.1.16
   Acetyl-CoA + Octanoyl-CoA (n-C8:0CoA) <-> 3-Oxodecanoyl-CoA + CoA  (cytosol)
   Genes: Fusobacterium_necrogenes_NCTC10723__.RAST.CDS.953

4. acetyl-CoA C-acyltransferase (decanoyl-CoA) (r), EC 2.3.1.16
   Acetyl-CoA + Decanoyl-CoA (n-C10:0CoA) <-> 3-Oxododecanoyl-CoA + CoA  (cytosol)
   Genes: Fusobacterium_necrogenes_NCTC10723__.RAST.CDS.953

5. acetyl-CoA C-acyltransferase (dodecanoyl-CoA) (r), EC 2.3.1.16
   Acetyl-CoA + Dodecanoyl-CoA (n-C12:0CoA) <-> 3-Oxotetradecanoyl-CoA + CoA  (cytosol)
   Genes: Fusobacterium_necrogenes_NCTC10723__.RAST.CDS.953

6. acetyl-CoA C-acyltransferase (tetradecanoyl-CoA) (r), EC 2.3.1.16
   Acetyl-CoA + Tetradecanoyl-CoA (n-C14:0CoA) <-> 3-oxopalmitoyl-CoA(4-) + CoA  (cytosol)
   Genes: Fusobacterium_necrogenes_NCTC10723__.RAST.CDS.953

7. Acetyl Coenzyme A Acp Transacylase, EC 2.3.1.38
   acyl carrier protein + Acetyl-CoA <-> Acetyl-ACP + CoA  (cytosol)
   Genes: Fusobacterium_necrogenes_NCTC10723__.RAST.CDS.89 and Fusobacterium_necrogenes_NCTC10723__.RAST.CDS.92

8. Malonyl Coenzyme A-Acp Transacylase, EC 2.3.1.85
   acyl carrier protein + Malonyl-CoA <-> CoA + Malonyl-[acyl-carrier protein]  (cytosol)
   Genes: Fusobacterium_necrogenes_NCTC10723__.RAST.CDS.90

Subsystem: Fatty acid oxidation